# Enzyme classification > EC_4 lyases

Organism: Calamus simplicifolius
Source: MapMan bin assignment (PLAZA 5.0)

Enzyme classification > EC_4 lyases > EC_4.1 carbon-carbon lyase (13):
CALSI_Maker00008748, CALSI_Maker00015816, CALSI_Maker00015992, CALSI_Maker00017745, CALSI_Maker00020443, CALSI_Maker00020709, CALSI_Maker00022933, CALSI_Maker00032171, CALSI_Maker00034775, CALSI_Maker00036849, CALSI_Maker00041745, CALSI_Maker00042213, CALSI_Maker00044224

Enzyme classification > EC_4 lyases > EC_4.2 carbon-oxygen lyase (19):
CALSI_Maker00009780, CALSI_Maker00030098, CALSI_Maker00011316, CALSI_Maker00018168, CALSI_Maker00041133, CALSI_Maker00029616, CALSI_Maker00022296, CALSI_Maker00019485, CALSI_Maker00022305, CALSI_Maker00002144, CALSI_Maker00029614, CALSI_Maker00037491, CALSI_Maker00006857, CALSI_Maker00020744, CALSI_Maker00037506, CALSI_Maker00011223, CALSI_Maker00051067, CALSI_Maker00014233, CALSI_Maker00008907

Enzyme classification > EC_4 lyases > EC_4.3 carbon-nitrogen lyase (10):
CALSI_Maker00007818, CALSI_Maker00014492, CALSI_Maker00016650, CALSI_Maker00019119, CALSI_Maker00029169, CALSI_Maker00033504, CALSI_Maker00036309, CALSI_Maker00046511, CALSI_Maker00047557, CALSI_Maker00051155

Enzyme classification > EC_4 lyases > EC_4.4 carbon-sulfur lyase (9):
CALSI_Maker00049692, CALSI_Maker00021830, CALSI_Maker00048506, CALSI_Maker00049674, CALSI_Maker00042169, CALSI_Maker00024943, CALSI_Maker00042175, CALSI_Maker00042191, CALSI_Maker00049712

Enzyme classification > EC_4 lyases > EC_4.6 phosphorus-oxygen lyase (1):
CALSI_Maker00015540

Identifier: 50.4
Parent bin: Enzyme classification
Child terms with annotated genes: Enzyme classification > EC_4 lyases > EC_4.1 carbon-carbon lyase (13); Enzyme classification > EC_4 lyases > EC_4.2 carbon-oxygen lyase (19); Enzyme classification > EC_4 lyases > EC_4.3 carbon-nitrogen lyase (10); Enzyme classification > EC_4 lyases > EC_4.4 carbon-sulfur lyase (9); Enzyme classification > EC_4 lyases > EC_4.6 phosphorus-oxygen lyase (1)
